One subsystem of 451644.16 (emmamglass/ProbioticsAndWomensHealth), a genome-scale metabolic model of Mycolicibacterium senegalense: 11 reactions and 15 genes.
The model file names no subsystems; reactions are grouped by the subsystem or pathway that their identifiers have in BiGG, VMH, KEGG or MetaCyc, so a group may be only a fragment of its pathway.
Identifiers like thef:E1B22_04475 are KEGG genes, often of other species, which seem to stand in for this genome's matching genes.

reaction | equation | compartment | EC | gene rule | PMID
5-amino-6-(5-phosphoribitylamino)uracil phosphatase | 5-Amino-6--5-phosphoribitylaminouracil + H2O → 4--1-D-Ribitylamino-5-aminouracil + Phosphate | cytosol | 3.1.3.-, 3.1.3.104 | thef:E1B22_04475 or tbh:Tbon_07140 | -
5-amino-6-(D-ribitylamino)uracil butanedionetransferase | 4--1-D-Ribitylamino-5-aminouracil + 3-4-dihydroxy-2-butanone4-phosphate → 6-7-Dimethyl-8--1-D-ribityllumazine + 2 H2O + Phosphate + H+ | cytosol | 2.5.1.78 | myv:G155_14010 or myv:G155_29560 | -
6,7-Dimethyl-8-(1-D-ribityl)lumazine:6,7-dimethyl-8-(1-D-ribityl) | H+ + 2 6-7-Dimethyl-8--1-D-ribityllumazine → Riboflavin + 4--1-D-Ribitylamino-5-aminouracil | cytosol | 2.5.1.9 | mft:XA26_28950 | -
ATP:riboflavin 5'-phosphotransferase | Riboflavin + ATP ⇌ ADP + FMN | cytosol | 2.7.1.26 | sbr:SY1_23010 or clo:HMPREF0868_0253 or mdx:BTO20_22430 | -
ATP:FMN adenylyltransferase | ATP + FMN → PPi + FAD | cytosol | 2.7.7.2 | sbr:SY1_23010 or mig:Metig_0700 or clo:HMPREF0868_0253 or mdx:BTO20_22430 | -
Fmn Hydrolase | H2O + FMN → Phosphate + H+ + Riboflavin | cytosol | 3.1.3.-, 3.1.3.102, 3.1.3.2 | tbh:Tbon_07140 | -
5-Amino-6-(5-Phosphoribitylamino)Uracil:Nadp+ 1'-Oxidoreductase | NADP + 5-Amino-6--5-phosphoribitylaminouracil ⇌ NADPH + H+ + 5-Amino-6--5-phosphoribosylaminouracil | cytosol | 1.1.1.193 | jme:EEW87_001065 or mft:XA26_28920 or sco:SCO6058 | -
3,4-Dihydroxy-2-butanone 4-phosphate synthase | D-Ribulose5-phosphate → 3-4-dihydroxy-2-butanone4-phosphate + Formate + H+ | cytosol | 4.1.99.12 | mft:XA26_28960 | -
GTP 7,8-8,9-dihydrolase (diphosphate-forming) | 3 H2O + GTP → PPi + Formate + 3 H+ + 2,5-Diamino-6-(5'-phosphoribosylamino)-4-pyrimidineone | cytosol | 3.5.4.25 | mft:XA26_28960 or arn:CGK93_10245 or cman:A9D14_12240 | -
2,5-Diamino-6-hydroxy-4-(5-phosphoribosylamino)-pyrimidine 2-aminohydrolase | 2,5-Diamino-6-(5'-phosphoribosylamino)-4-pyrimidineone + H2O + H+ → 5-Amino-6--5-phosphoribosylaminouracil + NH3 | cytosol | 3.5.4.26 | jme:EEW87_001065 or mft:XA26_28920 | -
Hydroquinone:oxygen oxidoreductase | O2 + 2 Quinol → 2 Chinone + 2 H2O | cytosol | 1.14.18.1 | - | -

Genes: sbr:SY1_23010, clo:HMPREF0868_0253, mdx:BTO20_22430, mig:Metig_0700, thef:E1B22_04475, tbh:Tbon_07140, jme:EEW87_001065, mft:XA26_28920, sco:SCO6058, mft:XA26_28960, arn:CGK93_10245, cman:A9D14_12240, myv:G155_14010, myv:G155_29560, mft:XA26_28950

Subsystem: Riboflavin metabolism